One subsystem of EMBL GEMs Aidingimonas halophila DSM 19219, a genome-scale metabolic model of Aidingimonas halophila DSM 19219: 11 reactions and 12 genes.
The model file names no subsystems; reactions are grouped by the subsystem or pathway that their identifiers have in BiGG, VMH, KEGG or MetaCyc, so a group may be only a fragment of its pathway.

- D-Glucose 6-phosphate + NADP+ <=> 6-phospho-D-glucono-1,5-lactone + H+ + NADPH in the cytosol. Glucose 6-phosphate dehydrogenase (EC 1.1.1.49), encoded by WP_092567875.1.
- 6-phospho-D-glucono-1,5-lactone + H2O => 6-Phospho-D-gluconate + H+ in the cytosol. 6-phosphogluconolactonase (EC 3.1.1.31), encoded by WP_092567874.1.
- 6-Phospho-D-gluconate => 2-Dehydro-3-deoxy-D-gluconate 6-phosphate + H2O in the cytosol. 6-phosphogluconate dehydratase (EC 4.2.1.12), encoded by WP_092567861.1.
- 2-Dehydro-3-deoxy-D-gluconate 6-phosphate => Glyceraldehyde 3-phosphate + Pyruvate in the cytosol. 2-dehydro-3-deoxy-phosphogluconate aldolase (EC 4.1.2.55), encoded by WP_092567873.1.
- Glyceraldehyde 3-phosphate + Sedoheptulose 7-phosphate <=> D-Erythrose 4-phosphate + D-Fructose 6-phosphate in the cytosol. Transaldolase (EC 2.2.1.2), encoded by WP_092569114.1 or WP_092571525.1.
- D-Erythrose 4-phosphate + D-Xylulose 5-phosphate <=> D-Fructose 6-phosphate + Glyceraldehyde 3-phosphate in the cytosol. Transketolase (EC 2.2.1.1), encoded by WP_092571544.1 or WP_092571589.1.
- Alpha-D-Ribose 5-phosphate + D-Xylulose 5-phosphate <=> Glyceraldehyde 3-phosphate + Sedoheptulose 7-phosphate in the cytosol. Transketolase (EC 2.2.1.1), encoded by WP_092571544.1 or WP_092571589.1.
- D-Glucose 6-phosphate <=> Beta D glucose 6 phosphate in the cytosol. Glucose 6 phosphate isomerase (EC 5.3.1.9), encoded by WP_092567865.1.
- NADP+ + Beta D glucose 6 phosphate => 6-phospho-D-glucono-1,5-lactone + H+ + NADPH in the cytosol. Beta-D-Glucose-6-phosphate NADP+ 1-oxoreductase (EC 1.1.1.49), encoded by WP_092567875.1.
- Alpha-D-Ribose 5-phosphate <=> D-Ribulose 5-phosphate in the cytosol. Ribose-5-phosphate isomerase (EC 5.3.1.6), encoded by WP_092568852.1 or WP_092571531.1.
- D-Ribulose 5-phosphate <=> D-Xylulose 5-phosphate in the cytosol. Ribulose 5-phosphate 3-epimerase (EC 5.1.3.1), encoded by WP_092572103.1.

Subsystem: Pentose phosphate pathway